Organism: Beta vulgaris subsp. vulgaris
Source: MapMan bin assignment (MapMan store resource 534)

Genes assigned to this bin (2):
- bv5_106170_wohi
- bv5_124030_mgsr

MapMan bin: Photosynthesis > photophosphorylation > linear electron flow > ferredoxin electron carrier activities > ferredoxin (FdC) targeted to non-NADP reduction
Identifier: 1.1.5.1.2
Parent bin: Photosynthesis > photophosphorylation > linear electron flow > ferredoxin electron carrier activities
